L-proline biosynthesis I (from L-glutamate)

Organism: Lactococcus lactis 1064-C11
Source: Lactococcus_lactis_1064_C11_PGDB PathoLogic 1.0 (computationally predicted pathway/genome database)

Identifier: PROSYN-PWY
Pathway class: L-proline Biosynthesis
Linked pathways: L-glutamate -> L-glutamate Biosynthesis
Evidence: computational

Reaction steps:
1. L-glutamate + ATP => γ-L-glutamyl 5-phosphate + ADP (EC 2.7.2.11; GLUTKIN-RXN)
   enzyme: Glutamate 5-kinase 1, encoded by proB (PPHIGDPK_01400)
2. γ-L-glutamyl 5-phosphate + NADPH + H+ => L-glutamate-5-semialdehyde + phosphate + NADP+ (EC 1.2.1.41; GLUTSEMIALDEHYDROG-RXN)
   enzyme: Gamma-glutamyl phosphate reductase, encoded by proA (PPHIGDPK_01401)
3. L-glutamate-5-semialdehyde <=> H+ + H2O + (S)-1-pyrroline-5-carboxylate (SPONTPRO-RXN; spontaneous)
4. (S)-1-pyrroline-5-carboxylate + NAD(P)H + 2 H+ => L-proline + NAD(P)+ (EC 1.5.1.2; PYRROLINECARBREDUCT-RXN)
   enzyme: Pyrroline-5-carboxylate reductase, encoded by proC_2 (PPHIGDPK_02346), proC_1 (PPHIGDPK_02187)

Genes (4): proB, proA, proC_2, proC_1
